Cofactor and Prosthetic Group Biosynthesis in Roseovarius nubinhibens ISM
Subsystem of EMBL GEMs Roseovarius nubinhibens ISM, a genome-scale metabolic model of Roseovarius nubinhibens ISM. It holds 136 reactions and 102 genes.
The model file names no subsystems; reactions are grouped by the subsystem or pathway that their identifiers have in BiGG, VMH, KEGG or MetaCyc, so a group may be only a fragment of its pathway.

1. 4-amino-4-deoxychorismate synthase, EC 2.6.1.85
   Chorismate + L-Glutamine => 4-amino-4-deoxychorismate + L-Glutamate  (cytosol)
   Genes: WP_040618234.1

2. 4-aminobenzoate synthase, EC 4.1.3.38
   4-amino-4-deoxychorismate => 4-Aminobenzoate + H+ + Pyruvate  (cytosol)
   Genes: WP_009812252.1 or WP_040618234.1

3. Dihydropteroate synthase, EC 2.5.1.15
   4-Aminobenzoate + 6-hydroxymethyl-dihydropterin pyrophosphate => Dihydropteroate + Diphosphate  (cytosol)
   Genes: WP_009813982.1

4. Dihydrofolate synthase, EC 6.3.2.17
   ATP + Dihydropteroate + L-Glutamate => ADP + 7,8-Dihydrofolate + H+ + Phosphate  (cytosol)
   Genes: WP_009813730.1

5. Dihydrofolate reductase, EC 1.5.1.3
   7,8-Dihydrofolate + H+ + NADPH <=> NADP+ + 5,6,7,8-Tetrahydrofolate  (cytosol)

6. 1-deoxy-D-xylulose 5-phosphate synthase, EC 2.2.1.7
   Glyceraldehyde 3-phosphate + H+ + Pyruvate => CO2 + 1-deoxy-D-xylulose 5-phosphate  (cytosol)

7. 1-deoxy-D-xylulose reductoisomerase, EC 1.1.1.267
   1-deoxy-D-xylulose 5-phosphate + H+ + NADPH => 2-C-methyl-D-erythritol 4-phosphate + NADP+  (cytosol)
   Genes: WP_009815015.1

8. 2-C-methyl-D-erythritol 4-phosphate cytidylyltransferase, EC 2.7.7.60
   2-C-methyl-D-erythritol 4-phosphate + CTP + H+ => 4-(cytidine 5'-diphospho)-2-C-methyl-D-erythritol + Diphosphate  (cytosol)

9. 4-(cytidine 5'-diphospho)-2-C-methyl-D-erythritol kinase, EC 2.7.1.148
   4-(cytidine 5'-diphospho)-2-C-methyl-D-erythritol + ATP => 2-phospho-4-(cytidine 5'-diphospho)-2-C-methyl-D-erythritol + ADP + H+  (cytosol)
   Genes: WP_009814643.1

10. 2-C-methyl-D-erythritol 2,4-cyclodiphosphate synthase, EC 4.6.1.12
   2-phospho-4-(cytidine 5'-diphospho)-2-C-methyl-D-erythritol => 2-C-methyl-D-erythritol 2,4-cyclodiphosphate + CMP  (cytosol)
   Genes: WP_009815339.1

11. 2C-methyl-D-erythritol 2,4 cyclodiphosphate dehydratase
   2-C-methyl-D-erythritol 2,4-cyclodiphosphate + NADH => 1-hydroxy-2-methyl-2-(E)-butenyl 4-diphosphate + H2O + NAD+  (cytosol)
   Genes: WP_009815045.1

12. 1-hydroxy-2-methyl-2-(E)-butenyl 4-diphosphate reductase (dmpp), EC 1.17.1.2
   H+ + 1-hydroxy-2-methyl-2-(E)-butenyl 4-diphosphate + NADH => Dimethylallyl diphosphate + H2O + NAD+  (cytosol)
   Genes: WP_009814154.1 or WP_009814762.1

13. Dimethylallyltranstransferase, EC 2.5.1.1
   Dimethylallyl diphosphate + Isopentenyl diphosphate => Geranyl diphosphate + Diphosphate  (cytosol)
   Genes: WP_009813915.1 or WP_009815116.1

14. Geranyltranstransferase, EC 2.5.1.10
   Geranyl diphosphate + Isopentenyl diphosphate => Farnesyl diphosphate + Diphosphate  (cytosol)
   Genes: WP_009813915.1 or WP_009815116.1

15. Heme O synthase, EC 2.5.1.-
   Farnesyl diphosphate + H2O + Protoheme => Heme O + Diphosphate  (cytosol)
   Genes: WP_009812648.1

16. Octaprenyl pyrophosphate synthase, EC 2.5.1.90
   Farnesyl diphosphate + 5 Isopentenyl diphosphate => All-trans-Octaprenyl diphosphate + 5 Diphosphate  (cytosol)
   Genes: WP_009813915.1

17. 1,4-dihydroxy-2-naphthoate octaprenyltransferase
   1,4-Dihydroxy-2-naphthoate + All-trans-Octaprenyl diphosphate => 2-Demethylmenaquinone 8 + CO2 + H+ + Diphosphate  (cytosol)

18. S-adenosylmethione:2-demethylmenaquinone methyltransferase
   2-Demethylmenaquinone 8 + S-Adenosyl-L-methionine => S-Adenosyl-L-homocysteine + H+ + Menaquinone 8  (cytosol)
   Genes: WP_009813190.1

19. Hydroxybenzoate octaprenyltransferase, EC 2.5.1.39
   4-Hydroxybenzoate + All-trans-Octaprenyl diphosphate => 3-Octaprenyl-4-hydroxybenzoate + Diphosphate  (cytosol)
   Genes: WP_009813210.1

20. Octaprenyl-hydroxybenzoate decarboxylase, EC 4.1.1.98
   3-Octaprenyl-4-hydroxybenzoate + H+ => 2-Octaprenylphenol + CO2  (cytosol)

21. 2-Octaprenylphenol hydroxylase
   2-Octaprenylphenol + 0.5 O2 => 2-Octaprenyl-6-hydroxyphenol  (cytosol)
   Genes: WP_009813191.1

22. Undecaprenyl diphosphate synthase, EC 2.5.1, 2.5.1.31, 2.5.1.
   Farnesyl diphosphate + 8 Isopentenyl diphosphate => 8 Diphosphate + Undecaprenyl diphosphate  (cytosol)
   Genes: WP_009815013.1

23. 1-hydroxy-2-methyl-2-(E)-butenyl 4-diphosphate reductase (ipdp), EC 1.17.1.2
   H+ + 1-hydroxy-2-methyl-2-(E)-butenyl 4-diphosphate + NADH => H2O + Isopentenyl diphosphate + NAD+  (cytosol)
   Genes: WP_009814154.1 or WP_009814762.1

24. Pyridoxine 5'-phosphate synthase
   1-deoxy-D-xylulose 5-phosphate + NAD+ + O-Phospho-4-hydroxy-L-threonine => CO2 + H+ + 2 H2O + NADH + Pyridoxine 5'-phosphate + Phosphate  (cytosol)
   Genes: WP_009814768.1 and WP_009815438.1

25. Pyridoxine 5'-phosphate oxidase, EC 1.4.3.5
   O2 + Pyridoxine 5'-phosphate => Hydrogen peroxide + Pyridoxal 5'-phosphate  (cytosol)
   Genes: WP_009814976.1

26. D-alanine transaminase
   D-Alanine + Pyridoxal 5'-phosphate => Pyridoxamine 5'-phosphate + Pyruvate  (cytosol)
   Genes: WP_009813919.1

27. Hypothetical enyme, EC 3.1.3.74
   H2O + Pyridoxamine 5'-phosphate => Phosphate + Pyridoxamine  (cytosol)

28. Pyridoxamine 5'-phosphate oxidase, EC 1.4.3.5
   H2O + O2 + Pyridoxamine 5'-phosphate => Hydrogen peroxide + Ammonium + Pyridoxal 5'-phosphate  (cytosol)
   Genes: WP_009814976.1

29. Alanine transaminase
   L-Alanine + Pyridoxal 5'-phosphate => Pyridoxamine 5'-phosphate + Pyruvate  (cytosol)
   Genes: WP_009813919.1

30. Thiazole phosphate synthesis
   ATP + L-Cysteine + 1-deoxy-D-xylulose 5-phosphate + L-Tyrosine => 4-Methyl-5-(2-phosphoethyl)-thiazole + L-Alanine + AMP + CO2 + H+ + H2O + Diphosphate + 4-Hydroxy-benzyl alcohol  (cytosol)
   Genes: WP_040618465.1

31. Thiamine-phosphate diphosphorylase, EC 2.5.1.3
   2-Methyl-4-amino-5-hydroxymethylpyrimidine diphosphate + 4-Methyl-5-(2-phosphoethyl)-thiazole + H+ => Diphosphate + Thiamin monophosphate  (cytosol)
   Genes: WP_009814138.1 or WP_009814140.1

32. Thiamine-phosphate kinase, EC 2.7.4.16
   ATP + Thiamin monophosphate => ADP + Thiamine diphosphate  (cytosol)

33. Thiazole phosphate synthesis
   ATP + Dehydroglycine + 1-deoxy-D-xylulose 5-phosphate + H+ + IscS with bound sulfur + NADPH => 4-Methyl-5-(2-phosphoethyl)-thiazole + AMP + CO2 + 2 H2O + IscS sulfur acceptor protein + NADP+ + Diphosphate  (cytosol)

34. ISC Cysteine desulfuration
   L-Cysteine + IscS sulfur acceptor protein => L-Alanine + IscS with bound sulfur  (cytosol)
   Genes: WP_009815211.1

35. MoaD sulfuration (nadh, assumed)
   IscS with bound sulfur + MoaD Protein with bound AMP + NADH => AMP + IscS sulfur acceptor protein + MoaD Protein with thiocarboxylate + NAD+  (cytosol)

36. Molybdopterin synthase
   Cyclic pyranopterin monophosphate + Cu2+ + 2 MoaD Protein with thiocarboxylate => 5 H+ + 2 MoaD Protein with carboxylate + Molybdopterin  (cytosol)
   Genes: WP_009814021.1 and WP_009814022.1

37. Molybdopterin synthase sulfurylase
   ATP + H+ + MoaD Protein with carboxylate => MoaD Protein with bound AMP + Diphosphate  (cytosol)

38. Molybdopterin adenylyltransferase, EC 2.7.7.75
   ATP + H+ + Molybdopterin => Adenylated molybdopterin + Diphosphate  (cytosol)
   Genes: WP_009813959.1

39. Bis-molybdenum cofactor synthase
   Molybdenum cofactor + Adenylated molybdopterin => AMP + Bis-molybdenum cofactor + Cu2+  (cytosol)
   Genes: WP_009814649.1 or WP_009814963.1

40. Bis-molybdopterin guanine dinucleotide synthase (single GDP)
   Bis-molybdenum cofactor + GTP + H+ => Bis-molybdopterin mono-guanine dinucleotide + Diphosphate  (cytosol)
   Genes: WP_009814651.1 or WP_009814652.1 or (WP_009814650.1 and WP_009814651.1)

41. Bis-molybdopterin guanine dinucleotide synthase
   Bis-molybdopterin mono-guanine dinucleotide + GTP + H+ => Bis-molybdopterin guanine dinucleotide + Diphosphate  (cytosol)
   Genes: WP_009814651.1 or WP_009814652.1 or (WP_009814650.1 and WP_009814651.1)

42. Molybdenum cofactor synthase
   2 H+ + Molybdate + Adenylated molybdopterin => AMP + Cu2+ + H2O + Molybdenum cofactor  (cytosol)
   Genes: WP_009814649.1 or WP_009814963.1

43. Gamma-glutamylcysteine synthetase, EC 6.3.2.2
   ATP + L-Cysteine + L-Glutamate => ADP + Gamma-L-Glutamyl-L-cysteine + H+ + Phosphate  (cytosol)

44. Glutathione synthetase, EC 6.3.2.3
   ATP + Gamma-L-Glutamyl-L-cysteine + Glycine => ADP + Reduced glutathione + H+ + Phosphate  (cytosol)
   Genes: WP_009814012.1

45. Formaldehyde glutathione ligase (spontaneous), EC 4.4.1.22
   Formaldehyde + Reduced glutathione <=> Hydroxymethylglutathione  (cytosol)
   Genes: none (spontaneous)

46. Formaldehyde dehydrogenase, EC 1.1.1, 1.1.1.284
   Hydroxymethylglutathione + NAD+ <=> S-Formylglutathione + H+ + NADH  (cytosol)
   Genes: WP_009812489.1

47. S-Formylglutathione hydralase, EC 3.1.2.12
   S-Formylglutathione + H2O => Formate + Reduced glutathione + H+  (cytosol)
   Genes: WP_009813768.1

48. Glutathione oxidoreductase, EC 1.8.1.7
   Oxidized glutathione + H+ + NADPH <=> 2 Reduced glutathione + NADP+  (cytosol)
   Genes: WP_040618510.1

49. Glutamyl-tRNA synthetase, EC 6.1.1.24
   ATP + L-Glutamate + TRNA (Glu) => AMP + L-Glutamyl-tRNA(Glu) + Diphosphate  (cytosol)
   Genes: WP_009813174.1 or WP_009814960.1

50. Glutamyl-tRNA reductase, EC 1.2.1.70
   L-Glutamyl-tRNA(Glu) + H+ + NADPH => L-Glutamate 1-semialdehyde + NADP+ + TRNA (Glu)  (cytosol)

51. Glutamate-1-semialdehyde aminotransferase, EC 5.4.3.8
   L-Glutamate 1-semialdehyde <=> 5-Amino-4-oxopentanoate  (cytosol)
   Genes: WP_009814820.1

52. Porphobilinogen synthase, EC 4.2.1.24
   2 5-Amino-4-oxopentanoate => H+ + 2 H2O + Porphobilinogen  (cytosol)
   Genes: WP_009815219.1

53. Hydroxymethylbilane synthase, EC 4.3.1.8
   H2O + 4 Porphobilinogen => Hydroxymethylbilane + 4 Ammonium  (cytosol)

54. Uroporphyrinogen-III synthase, EC 4.2.1.75
   Hydroxymethylbilane => H2O + Uroporphyrinogen III  (cytosol)
   Genes: WP_009814541.1

55. Uroporphyrinogen methyltransferase, EC 2.1.1.107
   2 S-Adenosyl-L-methionine + Uroporphyrinogen III => 2 S-Adenosyl-L-homocysteine + Dihydrosirohydrochlorin + H+  (cytosol)
   Genes: WP_009814541.1

56. Sirohydrochlorin dehydrogenase (NAD), EC 1.3.1.76
   Dihydrosirohydrochlorin + NAD+ => H+ + NADH + Sirohydrochlorin  (cytosol)
   Genes: WP_009814541.1

57. Sirohydrochlorin ferrochelatase, EC 4.99.1.4
   Fe2+ + Sirohydrochlorin => 3 H+ + Siroheme  (cytosol)
   Genes: WP_009814541.1

58. Uroporphyrinogen decarboxylase (uroporphyrinogen III), EC 4.1.1.37
   4 H+ + Uroporphyrinogen III => 4 CO2 + Coproporphyrinogen III  (cytosol)
   Genes: WP_040618499.1

59. Coproporphyrinogen oxidase (O2 required), EC 1.3.3.3
   Coproporphyrinogen III + 2 H+ + O2 => 2 CO2 + 2 H2O + Protoporphyrinogen IX  (cytosol)
   Genes: WP_009813613.1

60. Protoporphyrinogen oxidase (aerobic), EC 1.3.3.4
   1.5 O2 + Protoporphyrinogen IX => 3 H2O + Protoporphyrin  (cytosol)
   Genes: WP_009814946.1 or WP_040618363.1

61. Ferrochelatase, EC 4.99.1.1
   Fe2+ + Protoporphyrin => 2 H+ + Protoheme  (cytosol)
   Genes: WP_009813339.1

62. Oxygen Independent coproporphyrinogen-III oxidase, EC 1.3.99.22
   2 S-Adenosyl-L-methionine + Coproporphyrinogen III => 2 CO2 + 2 5'-Deoxyadenosine + 2 L-Methionine + Protoporphyrinogen IX  (cytosol)
   Genes: WP_050754119.1

63. 5'-deoxyadenosine nuclosidase
   5'-Deoxyadenosine + H2O => 5'-deoxyribose + Adenine  (cytosol)

64. O-Phospho-4-hydroxy-L-threonine:2-oxoglutarate aminotransferase, EC 2.6.1.52
   L-Glutamate + 2-Oxo-3-hydroxy-4-phosphobutanoate <=> 2-Oxoglutarate + O-Phospho-4-hydroxy-L-threonine  (cytosol)

65. 4-Hydroxy-L-threonine synthase, EC 4.2.3.1
   H2O + O-Phospho-4-hydroxy-L-threonine => 4-Hydroxy-L-threonine + Phosphate  (cytosol)
   Genes: WP_009812643.1

66. 4-Hydroxy-L-threonine kinase, EC 2.7.1
   4-Hydroxy-L-threonine + ATP => ADP + H+ + O-Phospho-4-hydroxy-L-threonine  (cytosol)

67. S-adenosylmethione:2-demthylmenaquinole methyltransferase (menaquinone 8), EC 2.1.1.163
   2-Demethylmenaquinol 8 + S-Adenosyl-L-methionine => S-Adenosyl-L-homocysteine + H+ + Menaquinol 8  (cytosol)
   Genes: WP_009813190.1

68. 4-amino-2-methyl-5-phosphomethylpyrimidine synthetase
   5-amino-1-(5-phospho-D-ribosyl)imidazole + H2O => 4-Amino-2-methyl-5-phosphomethylpyrimidine + 2 Formate + 4 H+  (cytosol)
   Genes: WP_009814134.1

69. Phosphomethylpyrimidine kinase, EC 2.7.4.7
   4-Amino-2-methyl-5-phosphomethylpyrimidine + ATP => 2-Methyl-4-amino-5-hydroxymethylpyrimidine diphosphate + ADP  (cytosol)
   Genes: WP_009814140.1

70. 4-amino-2-methyl-5-phosphomethylpyrimidine synthetase
   5-amino-1-(5-phospho-D-ribosyl)imidazole + H2O + NAD+ => 4-Amino-2-methyl-5-phosphomethylpyrimidine + 2 Formate + 3 H+ + NADH  (cytosol)
   Genes: WP_009814134.1

71. L-aspartate oxidase
   L-Aspartate + Ubiquinone-8 => H+ + Iminoaspartate + Ubiquinol-8  (cytosol)

72. Quinolinate synthase, EC 2.5.1.72
   Dihydroxyacetone phosphate + Iminoaspartate => 2 H2O + Phosphate + Quinolinate  (cytosol)

73. Nicotinate-nucleotide diphosphorylase (carboxylating), EC 2.4.2.19
   2 H+ + 5-Phospho-alpha-D-ribose 1-diphosphate + Quinolinate => CO2 + Nicotinate D-ribonucleotide + Diphosphate  (cytosol)
   Genes: WP_009814995.1

74. Biotin synthase, EC 2.8.1.6
   Dethiobiotin + 2 Sulfur <=> Biotin + Hydrogen sulfide  (cytosol)

75. Cyclic pyranopterin monophosphate synthase, EC 4.1.99.18
   GTP + H2O => Cyclic pyranopterin monophosphate + Diphosphate  (cytosol)
   Genes: WP_009814964.1 and WP_040618087.1

76. 3,4-Dihydroxy-2-butanone-4-phosphate synthase, EC 4.1.99.12
   D-Ribulose 5-phosphate => 3,4-dihydroxy-2-butanone 4-phosphate + Formate + H+  (cytosol)
   Genes: WP_009812054.1 or WP_009813506.1

77. Riboflavin synthase, EC 2.5.1.78
   4-(1-D-Ribitylamino)-5-aminouracil + 3,4-dihydroxy-2-butanone 4-phosphate => 6,7-Dimethyl-8-(1-D-ribityl)lumazine + 2 H2O + Phosphate  (cytosol)

78. Riboflavin synthase, EC 2.5.1.9
   2 6,7-Dimethyl-8-(1-D-ribityl)lumazine => 4-(1-D-Ribitylamino)-5-aminouracil + Riboflavin  (cytosol)
   Genes: WP_009812053.1 or WP_009814619.1

79. Riboflavin kinase, EC 2.7.1.26
   ATP + Riboflavin => ADP + FMN + H+  (cytosol)
   Genes: WP_009814368.1

80. FMN adenylyltransferase, EC 2.7.7.2
   ATP + FMN + H+ => FAD + Diphosphate  (cytosol)
   Genes: WP_009814368.1

81. FMN reductase, EC 1.5.1.42
   FMN + H+ + NADH => Reduced FMN + NAD+  (cytosol)
   Genes: WP_040617928.1 or WP_040618347.1

82. FMN reductase, EC 1.5.1.39
   FMN + H+ + NADPH => Reduced FMN + NADP+  (cytosol)
   Genes: WP_040617928.1

83. Erythrose 4-phosphate dehydrogenase, EC 1.2.1.72
   D-Erythrose 4-phosphate + H2O + NAD+ <=> 4-Phospho-D-erythronate + 2 H+ + NADH  (cytosol)
   Genes: WP_009814195.1

84. Erythronate 4-phosphate (4per) dehydrogenase, EC 1.1.1.290
   4-Phospho-D-erythronate + NAD+ <=> H+ + NADH + 2-Oxo-3-hydroxy-4-phosphobutanoate  (cytosol)

85. FAD reductase, EC 1.5.1.45
   FAD + H+ + NADH => FADH2 + NAD+  (cytosol)
   Genes: WP_009813492.1

86. GDP diphosphokinase, EC 2.7.6.5
   ATP + GDP => AMP + H+ + Guanosine 3',5'-bis(diphosphate)  (cytosol)
   Genes: WP_009814766.1

87. Guanosine-3',5'-bis(diphosphate) 3'-diphosphatase, EC 3.1.7.2
   H2O + Guanosine 3',5'-bis(diphosphate) => GDP + Diphosphate  (cytosol)
   Genes: WP_009814766.1

88. GTP cyclohydrolase I, EC 3.5.4.16
   GTP + H2O => 2-Amino-4-hydroxy-6-(erythro-1,2,3-trihydroxypropyl)dihydropteridine triphosphate + Formate + H+  (cytosol)
   Genes: WP_009812967.1 or WP_009814694.1

89. Dihydroneopterin triphosphate pyrophosphatase, EC 3.6.1.67
   2-Amino-4-hydroxy-6-(erythro-1,2,3-trihydroxypropyl)dihydropteridine triphosphate + H2O => Dihydroneopterin monophosphate + H+ + Diphosphate  (cytosol)
   Genes: WP_009812513.1 or WP_009813326.1 or WP_009813411.1 or WP_040618650.1

90. Dihydroneopterin monophosphate dephosphorylase, EC 3.6.1.-
   Dihydroneopterin monophosphate + H2O => Dihydroneopterin + Phosphate  (cytosol)
   Genes: WP_009812513.1 or WP_009813411.1 or WP_040618650.1

91. Dihydroneopterin aldolase reversible, EC 4.1.2.25
   Dihydroneopterin <=> 6-hydroxymethyl dihydropterin + Glycolaldehyde  (cytosol)
   Genes: WP_009812720.1 or WP_009813981.1

92. 6-hydroxymethyl-dihydropterin pyrophosphokinase, EC 2.7.6.3
   6-hydroxymethyl dihydropterin + ATP => 6-hydroxymethyl-dihydropterin pyrophosphate + AMP + H+  (cytosol)
   Genes: WP_040618558.1

93. GTP cyclohydrolase II (25drapp), EC 3.5.4.25
   GTP + 3 H2O => 2,5-Diamino-6-(ribosylamino)-4-(3H)-pyrimidinone 5'-phosphate + Formate + 2 H+ + Diphosphate  (cytosol)
   Genes: WP_009812054.1 or WP_009813506.1

94. Diaminohydroxyphosphoribosylaminopryrimidine deaminase (25drapp), EC 3.5.4.26
   2,5-Diamino-6-(ribosylamino)-4-(3H)-pyrimidinone 5'-phosphate + H+ + H2O => 5-Amino-6-(5'-phosphoribosylamino)uracil + Ammonium  (cytosol)
   Genes: WP_040618071.1

95. 5-amino-6-(5-phosphoribosylamino)uracil reductase, EC 1.1.1.193
   5-Amino-6-(5'-phosphoribosylamino)uracil + H+ + NADPH => 5-Amino-6-(5'-phosphoribitylamino)uracil + NADP+  (cytosol)
   Genes: WP_040618071.1

96. Pyrimidine phosphatase, EC 3.1.3.-
   5-Amino-6-(5'-phosphoribitylamino)uracil + H2O => 4-(1-D-Ribitylamino)-5-aminouracil + Phosphate  (cytosol)

97. GTP diphosphokinase, EC 2.7.6.5
   ATP + GTP => AMP + Guanosine 3'-diphosphate 5'-triphosphate + H+  (cytosol)
   Genes: WP_009814766.1

98. Guanosine 3'-diphosphate 5'-triphosphate 3'-diphosphatase, EC 3.1.7.2
   Guanosine 3'-diphosphate 5'-triphosphate + H2O => GTP + Diphosphate  (cytosol)
   Genes: WP_009814766.1

99. Hydroxymethylpyrimidine kinase (ATP), EC 2.7.1.49
   4-Amino-5-hydroxymethyl-2-methylpyrimidine + ATP => 4-Amino-2-methyl-5-phosphomethylpyrimidine + ADP + H+  (cytosol)
   Genes: WP_009814140.1

100. Isochorismate synthase, EC 5.4.4.2
   Chorismate <=> Isochorismate  (cytosol)

101. Isochorismatase, EC 3.3.2.1
   H2O + Isochorismate => 2,3-Dihydro-2,3-dihydroxybenzoate + Pyruvate  (cytosol)

102. 2,3-dihydro-2,3-dihydroxybenzoate dehydrogenase, EC 1.3.1.28
   2,3-Dihydro-2,3-dihydroxybenzoate + NAD+ <=> 2,3-Dihydroxybenzoate + H+ + NADH  (cytosol)
   Genes: WP_083780955.1

103. 2,3-dihydroxybenzoate adenylate synthase, EC 2.7.7.58
   2,3-Dihydroxybenzoate + ATP + H+ => (2,3-Dihydroxybenzoyl)adenylate + Diphosphate  (cytosol)

104. Enterochelin synthase
   3 (2,3-Dihydroxybenzoyl)adenylate + 3 L-seryl-AMP => 6 AMP + Enterochelin + 9 H+  (cytosol)
   Genes: WP_009815354.1

105. Lipoyl(octanoyl) transferase
   H+ + Octanoyl-ACP (n-C8:0ACP) => Acyl carrier protein + Octanoate (protein bound)  (cytosol)
   Genes: WP_009812991.1

106. Lipoate synthase
   [4Fe-4S] iron-sulfur cluster + 2 S-Adenosyl-L-methionine + H+ + NAD+ + Octanoate (protein bound) => [2Fe-2S] iron-sulfur cluster + 2 5'-Deoxyadenosine + 2 Fe2+ + Lipoate (protein bound) + 2 L-Methionine + NADH  (cytosol)
   Genes: WP_040618164.1

107. Biotin synthase
   [2Fe-2S] iron-sulfur cluster + S-Adenosyl-L-methionine + Dethiobiotin => [2Fe-1S] desulfurated iron-sulfur cluster + Biotin + 5'-Deoxyadenosine + H+ + L-Methionine  (cytosol)

108. SUF [2Fe-2S] regeneration
   [2Fe-1S] desulfurated iron-sulfur cluster + ATP + H2O + SufBCD scaffold complex + SufSE with bound sulfur => ADP + 5 H+ + Phosphate + SufBCD with bound [2Fe-2S] cluster + SufSE sulfur acceptor complex  (cytosol)
   Genes: WP_009814693.1 and WP_009815200.1 and WP_009815203.1 and WP_009815204.1 and WP_009815210.1

109. SUF [2Fe-2S] Synthesis II
   ATP + FADH2 + 2 Fe2+ + H2O + SufBCD with bound [2Fe-2S] cluster + 2 SufSE with bound sulfur => ADP + FAD + 7 H+ + Phosphate + SufBCD with two bound [2Fe-2S] clusters + 2 SufSE sulfur acceptor complex  (cytosol)

110. SUF [4Fe-4S] Reduction
   FADH2 + 2 H+ + SufBCD with two bound [2Fe-2S] clusters => FAD + SufBCD with bound [4Fe-4S] cluster  (cytosol)
   Genes: WP_009815203.1 and WP_009815204.1 and WP_009815210.1

111. SUF [4Fe-4S] Transfer
   4 H+ + SufBCD with bound [4Fe-4S] cluster => [4Fe-4S] iron-sulfur cluster + SufBCD scaffold complex  (cytosol)
   Genes: WP_009815101.1 and WP_009815203.1 and WP_009815204.1 and WP_009815210.1

112. SUF Cysteine desulfuration
   L-Cysteine + SufSE sulfur acceptor complex => L-Alanine + SufSE with bound sulfur  (cytosol)
   Genes: WP_009814693.1 and WP_009815200.1

113. SUF [2Fe-2S] Transfer
   4 H+ + SufBCD with bound [2Fe-2S] cluster => [2Fe-2S] iron-sulfur cluster + SufBCD scaffold complex  (cytosol)
   Genes: WP_009815101.1 and WP_009815203.1 and WP_009815204.1 and WP_009815210.1

114. 3-methyl-2-oxobutanoate hydroxymethyltransferase, EC 2.1.2.11
   3-Methyl-2-oxobutanoate + H2O + 5,10-Methylenetetrahydrofolate => 2-Dehydropantoate + 5,6,7,8-Tetrahydrofolate  (cytosol)
   Genes: WP_040618015.1

115. 2-dehydropantoate 2-reductase, EC 1.1.1.169
   2-Dehydropantoate + H+ + NADPH => NADP+ + (R)-Pantoate  (cytosol)
   Genes: WP_009813984.1

116. Pantothenate synthase, EC 6.3.2.1
   Beta-Alanine + ATP + (R)-Pantoate => AMP + H+ + (R)-Pantothenate + Diphosphate  (cytosol)
   Genes: WP_009814113.1

117. Pantothenate kinase, EC 2.7.1.33
   ATP + (R)-Pantothenate => D-4'-Phosphopantothenate + ADP + H+  (cytosol)
   Genes: WP_009815452.1

118. Phosphopantothenate-cysteine ligase, EC 6.3.2.5
   D-4'-Phosphopantothenate + CTP + L-Cysteine => N-((R)-4-Phosphopantothenoyl)-L-cysteine + CMP + H+ + Diphosphate  (cytosol)
   Genes: WP_009812600.1

119. Phosphopantothenoylcysteine decarboxylase, EC 4.1.1.36
   N-((R)-4-Phosphopantothenoyl)-L-cysteine + H+ => CO2 + Pantetheine 4'-phosphate  (cytosol)
   Genes: WP_009812600.1

120. Pantetheine-phosphate adenylyltransferase, EC 2.7.7.3
   ATP + H+ + Pantetheine 4'-phosphate => Dephospho-CoA + Diphosphate  (cytosol)
   Genes: WP_009814189.1

121. Dephospho-CoA kinase, EC 2.7.1.24
   ATP + Dephospho-CoA => ADP + CoA + H+  (cytosol)
   Genes: WP_009813377.1

122. NAD diphosphatase, EC 3.6.1.9
   H2O + NAD+ => AMP + 2 H+ + NMN  (cytosol)
   Genes: WP_009813896.1 or WP_009815027.1

123. NMN nucleosidase, EC 3.2.2.14
   H2O + NMN => H+ + Nicotinamide + Alpha-D-Ribose 5-phosphate  (cytosol)

124. Nicotinamidase, EC 3.5.1.19
   H2O + Nicotinamide => Nicotinate + Ammonium  (cytosol)
   Genes: WP_009813435.1

125. Nicotinic acid mononucleotide pyrophosphorylase, EC 6.3.4.21
   ATP + H2O + Nicotinate + 5-Phospho-alpha-D-ribose 1-diphosphate => ADP + Nicotinate D-ribonucleotide + Phosphate + Diphosphate  (cytosol)
   Genes: WP_009813214.1

126. NAD kinase, EC 2.7.1.23
   ATP + NAD+ => ADP + H+ + NADP+  (cytosol)
   Genes: WP_009813920.1

127. NAD synthase (nh3), EC 6.3.1.5
   ATP + Deamino-NAD+ + Ammonium => AMP + H+ + NAD+ + Diphosphate  (cytosol)
   Genes: WP_009812467.1

128. Nmn hydrolysis, EC 3.1.3.5
   H2O + NMN => Phosphate + N Ribosylnicotinamide C11H15N2O5  (extracellular space)
   Genes: WP_009814696.1

129. Pyridoxal kinase, EC 2.7.1.35
   ATP + Pyridoxal => ADP + H+ + Pyridoxal 5'-phosphate  (cytosol)

130. Ribosylnicotinamide kinase, EC 2.7.1.22
   ATP + N Ribosylnicotinamide C11H15N2O5 => ADP + H+ + NMN  (cytosol)
   Genes: WP_009814013.1

131. (L-seryl)adenylate synthase
   ATP + H+ + L-Serine <=> Diphosphate + L-seryl-AMP  (cytosol)
   Genes: WP_009815355.1

132. O-succinylbenzoate-CoA synthase, EC 4.2.1.113
   2-Succinyl-6-hydroxy-2,4-cyclohexadiene-1-carboxylate => H2O + O-Succinylbenzoate  (cytosol)
   Genes: WP_009814822.1

133. O-succinylbenzoate-CoA ligase, EC 6.2.1.26
   ATP + CoA + O-Succinylbenzoate => AMP + Diphosphate + O-Succinylbenzoyl-CoA  (cytosol)
   Genes: WP_040617932.1

134. 1,4-dihydroxy-2-napthoyl-CoA synthase
   H+ + O-Succinylbenzoyl-CoA => 1,4-dihydroxy-2-napthoyl-CoA + H2O  (cytosol)

135. 1,4-dihydroxy-2-napthoyl-CoA thioesterase
   1,4-dihydroxy-2-napthoyl-CoA + H2O => CoA + 1,4-Dihydroxy-2-naphthoate + H+  (cytosol)
   Genes: WP_050754100.1

136. Tyrosine lyase, EC 4.1.99.19
   S-Adenosyl-L-methionine + NADPH + L-Tyrosine => P-Cresol + 5'-Deoxyadenosine + Dehydroglycine + H+ + L-Methionine + NADP+  (cytosol)
   Genes: WP_040618465.1

Genes: WP_009812643.1, WP_009812252.1, WP_040618234.1, WP_009813919.1, WP_009813190.1, WP_009814134.1, WP_040618071.1, WP_009814649.1, WP_009814963.1, WP_009814651.1, WP_009814652.1, WP_009814650.1, WP_009814643.1, WP_009814964.1, WP_040618087.1, WP_009813613.1, WP_050754119.1, WP_009812054.1, WP_009813506.1, WP_083780955.1, WP_009813730.1, WP_050754100.1, WP_009812720.1, WP_009813981.1, WP_009813982.1, WP_009813915.1, WP_009815116.1, WP_009814154.1, WP_009814762.1, WP_009812513.1, WP_009813411.1, WP_040618650.1, WP_009813326.1, WP_009813377.1, WP_009813984.1, WP_009815015.1, WP_009814195.1, WP_009815354.1, WP_009813492.1, WP_009812489.1, WP_009813339.1, WP_009814368.1, WP_040617928.1, WP_040618347.1, WP_009814820.1, WP_009814766.1, WP_009813174.1, WP_009814960.1, WP_040618510.1, WP_009814012.1, WP_009812967.1, WP_009814694.1, WP_009813210.1, WP_009812648.1, WP_009814140.1, WP_040618558.1, WP_009815211.1, WP_009812991.1, WP_040618164.1, WP_009815045.1, WP_009815339.1, WP_040618015.1, WP_009813959.1, WP_009814021.1, WP_009814022.1, WP_009813896.1, WP_009815027.1, WP_009813920.1, WP_009812467.1, WP_009813214.1, WP_009814696.1, WP_009813435.1, WP_009814995.1, WP_009813191.1, WP_009814113.1, WP_009814976.1, WP_009814768.1, WP_009815438.1, WP_009815452.1, WP_009815219.1, WP_009812600.1, WP_009814946.1, WP_040618363.1, WP_009814189.1, WP_009812053.1, WP_009814619.1, WP_009814013.1, WP_009814693.1, WP_009815200.1, WP_009815203.1, WP_009815204.1, WP_009815210.1, WP_009815101.1, WP_009815355.1, WP_009813768.1, WP_009814541.1, WP_040617932.1, WP_009814822.1, WP_040618465.1, WP_009814138.1, WP_009815013.1, WP_040618499.1